One subsystem of AGORA2 Microbacterium gubbeenense DSM 15944, a genome-scale metabolic model of Microbacterium gubbeenense DSM 15944, version 2.01: 3 reactions and 6 genes.
Reactions are grouped by the subsystem they have in other AGORA2 strains.

- L-cysteinylglycine + H2O → L-cysteine + Glycine in the cytoplasm. Alanyl Aminopeptidase (Cys-Gly) (EC 3.4.11.1, 3.4.11.2, 3.4.11.23, 3.4.13.-, 3.4.13.18), encoded by g.207197.CDS.1776 or g.207197.CDS.1494 or g.207197.CDS.233 or g.207197.CDS.2520 or g.207197.CDS.2410. Rhea 28786; KEGG R00899; MetaNetX MNXR95828.
- L-cysteinylglycine + L-glutamate → Reduced glutathione + H2O in the cytoplasm. Gamma-glutamyltransferase (EC 2.3.2.2), no gene assigned. MetaNetX MNXR31648.
- 2 Reduced glutathione + Hydrogen peroxide → Oxidized glutathione + 2 H2O in the cytoplasm. Glutathione Peroxidase (EC 1.11.1.9), encoded by g.207197.CDS.1105 or g.207197.CDS.1105. MetaNetX MNXR2828.

Subsystem: Glutathione metabolism